Pathway: Streptomycin biosynthesis - Mycolicibacterium gadium
KEGG pathway mgad00521
Organism: Mycolicibacterium gadium (Prokaryotes > Bacteria > Actinomycetota > Mycolicibacterium)
Genes are placed on KEGG's reference pathway by orthology. The organism may not use every step.
Class: Metabolism > Biosynthesis of other secondary metabolites

Streptomycin is an aminocyclitol-aminoglycoside antibiotic produced by Streptomyces griseus. Streptomycin consists of aminocyclitol (streptidine), 6-deoxyhexose (streptose), and N-methyl-L-glucosamine moieties, which are formed by independent biosynthetic pathways. All of the moieties are derived from D-glucose. The streptidine moiety is synthesized via myo-inositol, which is then oxidized at C-1 and transaminated to give scyllo-inosamine. After phosphorylation, the compound is transamidinated by arginine. The same procedure is repeated at the C-3 position. The streptose moiety is made from D-glucose via a dTDP-glucose pathway. The exact biosynthetic route for the N-methyl-L-glucosamine moiety is unknown, though the biosynthetic gene cluster have been proposed.

## dTDP-L-Rha biosynthesis, Glc-1P => dTDP-L-Rha (module M00793, complete in this genome)
Step 1: D-Glucose 1-phosphate => dTDP-glucose. dTTP + D-Glucose 1-phosphate <=> Diphosphate + dTDP-glucose (R02328, EC 2.7.7.24). Catalysed by glucose-1-phosphate thymidylyltransferase: rmlA (MGAD_47270).
Step 2: dTDP-glucose => dTDP-4-oxo-6-deoxy-D-glucose. dTDP-glucose <=> dTDP-4-oxo-6-deoxy-D-glucose + H2O (R06513, EC 4.2.1.46). Catalysed by dTDP-glucose 4,6-dehydratase: rmlB (MGAD_27350).
Step 3: dTDP-4-oxo-6-deoxy-D-glucose <=> dTDP-4-dehydro-beta-L-rhamnose (R06514, EC 5.1.3.13). Catalysed by dTDP-4-dehydrorhamnose 3,5-epimerase: rmlC (MGAD_27360).
Step 4: dTDP-4-dehydro-beta-L-rhamnose => dTDP-L-rhamnose. dTDP-L-rhamnose + NADP+ <=> dTDP-4-dehydro-beta-L-rhamnose + NADPH + H+ (R02777, EC 1.1.1.133). Catalysed by dTDP-4-dehydrorhamnose reductase: rmlD (MGAD_25300).

## Further reactions
* D-Glucose 1-phosphate <=> D-Glucose 6-phosphate (R08639, EC 5.4.2.2). Catalysed by phosphoglucomutase: pgm (MGAD_20280).
* D-Glucose 6-phosphate <=> 1D-myo-Inositol 3-phosphate (R07324, EC 5.5.1.4). Catalysed by myo-inositol-1-phosphate synthase: MGAD_42770.
* 1D-myo-Inositol 3-phosphate => myo-Inositol. 1D-myo-Inositol 3-phosphate + H2O <=> myo-Inositol + Orthophosphate (R01187, EC 3.1.3.25). Catalysed by myo-inositol-1(or 4)-monophosphatase: impA (MGAD_11080), MGAD_14740.
* myo-Inositol => 2,4,6/3,5-Pentahydroxycyclohexanone. myo-Inositol + NAD+ <=> 2,4,6/3,5-Pentahydroxycyclohexanone + NADH + H+ (R01183, EC 1.1.1.18). Catalysed by myo-inositol 2-dehydrogenase / D-chiro-inositol 1-dehydrogenase: iolG (MGAD_58590), MGAD_00440.
* D-Glucose => D-Glucose 6-phosphate. ATP + D-Glucose <=> ADP + D-Glucose 6-phosphate (R00299, EC 2.7.1.2). Catalysed by glucokinase: MGAD_28610.

## Compounds on the reference map, across all species
D-Glucose; D-Glucose 6-phosphate; D-Glucose 1-phosphate; myo-Inositol; Streptomycin; dTDP-4-dehydro-beta-L-rhamnose; 2,4,6/3,5-Pentahydroxycyclohexanone; dTDP-glucose; Streptidine 6-phosphate; Streptomycin 6-phosphate; 1-Amino-1-deoxy-scyllo-inositol; Dihydrostreptomycin 6-phosphate; 1-Amino-1-deoxy-scyllo-inositol 4-phosphate; 1-Guanidino-1-deoxy-scyllo-inositol 4-phosphate; 1D-1-Guanidino-3-amino-1,3-dideoxy-scyllo-inositol; dTDP-L-rhamnose; dTDP-L-dihydrostreptose; 1D-myo-Inositol 3-phosphate; 1-Guanidino-1-deoxy-scyllo-inositol; 1D-1-Guanidino-1-deoxy-3-dehydro-scyllo-inositol; O-(1->4)-alpha-L-Dihydrostreptosyl-streptidine 6-phosphate; NDP-N-methyl-L-glucosamine; N1-Amidinostreptamine 6-phosphate; dTDP-4-oxo-6-deoxy-D-glucose

## Modules complete in this genome
* dTDP-L-Rha biosynthesis, Glc-1P => dTDP-L-Rha (M00793)

## Related pathways
* Polyketide sugar unit biosynthesis
